Isoleucine, leucine, valine biosynthesis in Halarcobacter anaerophilus DSM 24636

Genome GCF_006459125.1 (Campylobacterota); 10 of 11 orthologous groups present.

- IlvA, Threonine deaminase (COG1171; EC 4.3.1.19): AANAER_RS02305 (WP_129082739.1, 401 aa)
- IlvB, Acetolactate synthase large subunit (COG0028; EC 2.2.1.6): AANAER_RS07950 (WP_044414752.1, 564 aa), AANAER_RS12705 (WP_129081953.1, 549 aa), AANAER_RS13895 (WP_129082449.1, 562 aa)
- IlvH, Acetolactate synthase small subunit (COG0440; EC 2.2.1.6): AANAER_RS07945 (WP_044414754.1, 165 aa)
- IlvC, Ketol-acid reductoisomerase (COG0059; EC 1.1.1.86): AANAER_RS13200 (WP_129082020.1, 340 aa)
- IlvD, Dihydroxyacid dehydratase (COG0129; EC 4.2.1.9): AANAER_RS11710 (WP_129082062.1, 606 aa), AANAER_RS13660 (WP_044419440.1, 562 aa)
- LeuA, Isopropylmalate synthase (COG0119; EC 2.3.3.13): AANAER_RS00560 (WP_129081332.1, 371 aa), AANAER_RS03165 (WP_129082381.1, 517 aa), AANAER_RS06290 (WP_044415121.1, 342 aa), AANAER_RS06405 (WP_044415086.1, 324 aa)
- LeuC, 3-isopropylmalate dehydratase large subunit (COG0065; EC 4.2.1.33): AANAER_RS01430 (WP_129081460.1, 426 aa)
- LeuD, 3-isopropylmalate dehydratase small subunit (COG0066; EC 4.2.1.33): AANAER_RS05805 (WP_044415270.1, 165 aa)
- IlvE, Branched-chain amino acid aminotransferase (COG0115; EC 2.6.1.42): AANAER_RS01240 (WP_129081432.1, 306 aa), AANAER_RS12970 (WP_129081984.1, 187 aa)
- AspB, Alanine aminotransferase (COG0436; EC 2.6.1.2): AANAER_RS00965 (WP_129081389.1, 403 aa), AANAER_RS05470 (WP_129081825.1, 371 aa), AANAER_RS09305 (WP_129080991.1, 388 aa), AANAER_RS13240 (WP_044417087.1, 376 aa)
Not found in this genome: TyrB (COG1448)
